Organism: Brachybacterium avium. Proteins placed by automatic annotation (unreviewed entries).

Sub-pathway: dUMP from dCTP
Step 1 of 1: dCTP deaminase (dUMP-forming) (EC 3.5.4.30). Genes: dcd (CFK39_05155, A0A220UBJ5)
  dCTP + 2 H2O = dUMP + NH4(+) + diphosphate [RHEA:19205]

Pathway: dUMP biosynthesis (pyrimidine metabolism) in Brachybacterium avium.
